LPS lipid A biosynthesis in Chitinibacter fontanus

Class: Bacterial outer membrane biogenesis. Proteins placed by automatic annotation (unreviewed entries).

Member: UDP-N-acetylglucosamine diphosphorylase (EC 2.7.7.23); glucosamine-1-phosphate N-acetyltransferase (EC 2.3.1.157). Genes: glmU (HZU75_07705, A0A7D5VC10)
  N-acetyl-alpha-D-glucosamine 1-phosphate + UTP + H(+) = UDP-N-acetyl-alpha-D-glucosamine + diphosphate [RHEA:13509]
  alpha-D-glucosamine 1-phosphate + acetyl-CoA = N-acetyl-alpha-D-glucosamine 1-phosphate + CoA + H(+) [RHEA:13725]
Member: UDP-3-O-(3-hydroxymyristoyl)glucosamine N-acyltransferase (EC 2.3.1.191). Genes: lpxD (HZU75_00190, A0A7D5ZHI1)
  a UDP-3-O-[(3R)-3-hydroxyacyl]-alpha-D-glucosamine + a (3R)-hydroxyacyl-[ACP] = a UDP-2-N,3-O-bis[(3R)-3-hydroxyacyl]-alpha-D-glucosamine + holo-[ACP] + H(+) [RHEA:53836]
Member: lipid-A-disaccharide synthase (EC 2.4.1.182). Genes: lpxB (HZU75_00175, A0A7D5V867)
  a lipid X + a UDP-2-N,3-O-bis[(3R)-3-hydroxyacyl]-alpha-D-glucosamine = a lipid A disaccharide + UDP + H(+) [RHEA:67828]
